KBase model GCF_000006175.1: Pyrimidine metabolism
Organism: Methanococcus voltae A3
25 reactions and 22 genes.
The model file names no subsystems; reactions are grouped by the subsystem or pathway that their identifiers have in BiGG, VMH, KEGG or MetaCyc, so a group may be only a fragment of its pathway.

1. ATP:CMP phosphotransferase (rxn00364_c0), EC 2.7.4.14, 2.7.4.25
   ATP + CMP + H+ <-> ADP + CDP  (cytosol)
   Genes: MVOL_RS03285

2. ATP:CDP phosphotransferase (rxn00409_c0), EC 2.7.4.6
   ATP + CDP <-> ADP + CTP  (cytosol)
   Genes: MVOL_RS06810

3. 2'-Deoxyuridine 5'-triphosphate:oxydized-thioredoxin 2'-oxidoreductase (rxn05235_c0), EC 1.17.4.2
   CTP + trdrd -> H2O + dCTP + trdox  (cytosol)
   Genes: MVOL_RS07425

4. ATP:dCDP phosphotransferase (rxn01673_c0), EC 2.7.4.6
   ATP + dCDP <-> ADP + dCTP  (cytosol)
   Genes: MVOL_RS06810

5. NADPH:oxidized-thioredoxin oxidoreductase (rxn05289_c0), EC 1.6.4.5, 1.8.1.9
   NADPH + H+ + trdox <-> NADP + trdrd  (cytosol)
   Genes: MVOL_RS03305

6. 2'-Deoxyuridine 5'-triphosphate:oxydized-thioredoxin 2'-oxidoreductase (rxn05236_c0), EC 1.17.4.2
   UTP + trdrd -> H2O + dUTP + trdox  (cytosol)
   Genes: MVOL_RS07425

7. ATP:dUDP phosphotransferase (rxn01678_c0), EC 2.7.4.6
   ATP + dUDP <-> ADP + dUTP  (cytosol)
   Genes: MVOL_RS06810

8. dUTP nucleotidohydrolase (rxn01519_c0), EC 3.6.1.19, 3.6.1.23
   H2O + dUTP -> PPi + 2 H+ + dUMP  (cytosol)
   Genes: MVOL_RS03260

9. 2'-Deoxyuridine 5'-monophosphate phosphohydrolase (rxn01521_c0), EC 3.1.3.5
   H2O + dUMP -> Phosphate + Deoxyuridine  (cytosol)
   Genes: MVOL_RS00840

10. 5,10-Methylenetetrahydrofolate:dUMP C-methyltransferase (rxn01520_c0), EC 2.1.1.45
   5-10-Methylenetetrahydrofolate + dUMP -> dTMP + Dihydrofolate  (cytosol)
   Genes: MVOL_RS04820

11. ATP:dTMP phosphotransferase (rxn01513_c0), EC 2.7.4.12, 2.7.4.13, 2.7.4.9
   ATP + H+ + dTMP <-> ADP + dTDP  (cytosol)
   Genes: MVOL_RS05040

12. ATP:dTDP phosphotransferase (rxn01512_c0), EC 2.7.4.6
   ATP + dTDP <-> ADP + TTP  (cytosol)
   Genes: MVOL_RS06810

13. UTP:ammonia ligase(ADP-forming) (rxn00410_c0), EC 6.3.4.2
   ATP + NH3 + UTP <-> ADP + Phosphate + CTP + 2 H+  (cytosol)
   Genes: MVOL_RS00500 and MVOL_RS00205

14. ATP:dCMP phosphotransferase (rxn01219_c0), EC 2.7.4.14, 2.7.4.25
   ATP + H+ + dCMP <-> ADP + dCDP  (cytosol)
   Genes: MVOL_RS03285

15. Orotidine-5'-phosphate:diphosphate phospho-alpha-D-ribosyl-transferase (rxn01362_c0), EC 2.4.2.10
   PRPP + Orotate -> PPi + H+ + Orotidylic acid  (cytosol)
   Genes: MVOL_RS05420

16. orotidine-5'-phosphate carboxy-lyase (UMP-forming) (rxn00710_c0), EC 4.1.1.23
   H+ + Orotidylic acid -> CO2 + UMP  (cytosol)
   Genes: MVOL_RS03770

17. (S)-Dihydroorotate amidohydrolase (rxn01465_c0), EC 3.5.2.3
   H2O + S-Dihydroorotate <-> H+ + N-Carbamoyl-L-aspartate  (cytosol)
   Genes: MVOL_RS03915

18. ITP:cytidine 5'-phosphotransferase (rxn00707_c0), EC 2.7.1.48
   ITP + Cytidine <-> CMP + H+ + IDP  (cytosol)
   Genes: MVOL_RS03285

19. uracil hydro-lyase (adding D-ribose 5-phosphate;pseudouridine-5'-phosphate-forming) (rxn00776_c0), EC 3.2.-.-, 4.2.1.70
   Uracil + ribose-5-phosphate -> H2O + Pseudouridine 5'-phosphate  (cytosol)
   Genes: MVOL_RS06630 or MVOL_RS03920

20. UMP:diphosphate phospho-alpha-D-ribosyltransferase (rxn00711_c0), EC 2.4.2.9
   Uracil + PRPP -> PPi + H+ + UMP  (cytosol)
   Genes: MVOL_RS03315

21. P1,P4-bis(5'-uridyl)-tetraphosphate uridylohydrolase (rxn00714_c0), EC 3.6.1.17
   H2O + UppppU -> UTP + H+ + UMP  (cytosol)
   Genes: MVOL_RS08300

22. UTP:L-glutamine amido-ligase (ADP-forming) (rxn00412_c0), EC 6.3.4.2
   H2O + ATP + L-Glutamine + UTP -> ADP + Phosphate + L-Glutamate + CTP + 2 H+  (cytosol)
   Genes: MVOL_RS00500 and MVOL_RS00205

23. ATP:UDP phosphotransferase (rxn00117_c0), EC 2.7.4.6
   ATP + UDP <-> ADP + UTP  (cytosol)
   Genes: MVOL_RS06810

24. hydrogen-carbonate:L-glutamine amido-ligase (ADP-forming, carbamate-phosphorylating) (rxn00414_c0), EC 6.3.5.5
   H2O + 2 ATP + L-Glutamine + H2CO3 -> 2 ADP + Phosphate + L-Glutamate + 2 H+ + Carbamoylphosphate  (cytosol)
   Genes: MVOL_RS04500 and MVOL_RS05840 and MVOL_RS04505

25. Carbamoyl-phosphate:L-aspartate carbamoyltransferase (rxn01018_c0), EC 2.1.3.2
   L-Aspartate + Carbamoylphosphate -> Phosphate + H+ + N-Carbamoyl-L-aspartate  (cytosol)
   Genes: MVOL_RS06495 or MVOL_RS02980